Efferocytosis - Pseudomonas oryziphila
KEGG pathway pory04148
Organism: Pseudomonas oryziphila (Prokaryotes > Bacteria > other Gammaproteobacteria > Pseudomonas)
Genes are placed on KEGG's reference pathway by orthology. The organism may not use every step.
Class: Cellular Processes > Transport and catabolism

[Genes]
- EJA05_23060: type III PLP-dependent enzyme [K01581; EC 4.1.1.17]
- petA (EJA05_04965): ubiquinol-cytochrome c reductase iron-sulfur subunit [K00411; EC 7.1.1.8]
